Organism: Rattus norvegicus (translated from human by orthology)
Evidence: text mining, prediction, high-throughput screens or automatic expansion of pathway diagrams; not curated as such by hand

Text-mined or predicted regulation:
Transcription factors without a cited paper, each regulates transcription of [this gene product]: A0A8I5ZMQ8 [ENCODE-proximal, PAZAR, DoRothEA confidence D]; Ets1, Foxa1, Foxp1, Hnf4a, Zfp263 [PAZAR, DoRothEA confidence D]; Rad21 [ENCODE-proximal]

Target: Mettl5
Identifier: A6HM25